EMBL GEMs Thermotoga neapolitana DSM 4359: Pentose phosphate pathway
Organism: Thermotoga neapolitana DSM 4359
11 reactions and 11 genes.
The model file names no subsystems; reactions are grouped by the subsystem or pathway that their identifiers have in BiGG, VMH, KEGG or MetaCyc, so a group may be only a fragment of its pathway.

reaction | equation | compartment | EC | gene rule | PMID
EDA: 2-dehydro-3-deoxy-phosphogluconate aldolase | 2-Dehydro-3-deoxy-D-gluconate 6-phosphate -> Glyceraldehyde 3-phosphate + Pyruvate | cytosol | 4.1.2.55 | - | -
TALA: Transaldolase | Glyceraldehyde 3-phosphate + Sedoheptulose 7-phosphate <-> D-Erythrose 4-phosphate + D-Fructose 6-phosphate | cytosol | 2.2.1.2 | WP_038066581.1 or WP_038067899.1 | -
FBA3: Sedoheptulose 1,7-bisphosphate D-glyceraldehyde-3-phosphate-lyase | Sedoheptulose 1,7-bisphosphate <-> Dihydroxyacetone phosphate + D-Erythrose 4-phosphate | cytosol | 4.1.2.13 | WP_015918907.1 | -
TKT2: Transketolase | D-Erythrose 4-phosphate + D-Xylulose 5-phosphate <-> D-Fructose 6-phosphate + Glyceraldehyde 3-phosphate | cytosol | 2.2.1.1 | WP_015919445.1 or (WP_004080608.1 and WP_004080609.1) | -
TKT1: Transketolase | Alpha-D-Ribose 5-phosphate + D-Xylulose 5-phosphate <-> Glyceraldehyde 3-phosphate + Sedoheptulose 7-phosphate | cytosol | 2.2.1.1 | WP_015919445.1 or (WP_004080608.1 and WP_004080609.1) | -
G6PDH2r: Glucose 6-phosphate dehydrogenase | D-Glucose 6-phosphate + NADP+ <-> 6-phospho-D-glucono-1,5-lactone + H+ + NADPH | cytosol | 1.1.1.49 | WP_015919890.1 | -
PGL: 6-phosphogluconolactonase | 6-phospho-D-glucono-1,5-lactone + H2O -> 6-Phospho-D-gluconate + H+ | cytosol | 3.1.1.31 | WP_015919891.1 | -
GND: Phosphogluconate dehydrogenase | 6-Phospho-D-gluconate + NADP+ -> CO2 + NADPH + D-Ribulose 5-phosphate | cytosol | 1.1.1.44 | WP_038066411.1 | -
RPE: Ribulose 5-phosphate 3-epimerase | D-Ribulose 5-phosphate <-> D-Xylulose 5-phosphate | cytosol | 5.1.3.1 | WP_038067283.1 | -
RPI: Ribose-5-phosphate isomerase | Alpha-D-Ribose 5-phosphate <-> D-Ribulose 5-phosphate | cytosol | 5.3.1.6 | WP_015919954.1 | -
SBP: Sedoheptulose-bisphosphatase | H2O + Sedoheptulose 1,7-bisphosphate -> Phosphate + Sedoheptulose 7-phosphate | cytosol | 3.1.3.37 | - | -